1891094.4 (emmamglass/ProbioticsAndWomensHealth): Sulfur metabolism
Organism: Pandoraea fibrosis
9 reactions and 30 genes.
The model file names no subsystems; reactions are grouped by the subsystem or pathway that their identifiers have in BiGG, VMH, KEGG or MetaCyc, so a group may be only a fragment of its pathway.
Identifiers like bra:BRADO4512 are KEGG genes, often of other species, which seem to stand in for this genome's matching genes.

1. alkanesulfonate, reduced-FMN:oxygen oxidoreductase, EC 1.14.14.5
   Alkanesulfonate + O2 + FMNH2 <-> FMN + Sulfite + RCHO + H2O  (cytosol)
   Genes: bra:BRADO4512 or pfib:PI93_018120 or ret:RHE_PB00119 or arh:AHiyo8_35660 or pfib:PI93_018125 or sci:B446_31610 or ava:Ava_2443 or pfib:PI93_010415 or gbe:GbCGDNIH1_2420 or pam:PANA_1376 or pfib:PI93_011305 or pfib:PI93_015150

2. Sulfite:ferricytochrome-c oxidoreductase, EC 1.8.2.1
   H2O + Sulfite + 2 Cytochrome c3+ <-> Sulfate + 3 H+ + 2 Cytochrome c2+  (cytosol)
   Genes: pnr:AT302_07260 or pfib:PI93_023760

3. hydrogen-sulfide:flavocytochrome c oxidoreductase, EC 1.8.2.3
   2 Cytochrome c3+ + H2S <-> H+ + S + 2 Cytochrome c2+  (cytosol)
   Genes: metu:GNH96_09675 or mgm:Mmc1_2995 or pfib:PI93_023655 or papi:SG18_07970 or pbh:AAW51_0344

4. Phosphoadenylyl-Sulfate Reductase (Thioredoxin), EC 1.8.4.8
   3-phosphoadenylylsulfate + trdrd <-> Adenosine 3-5-bisphosphate + H+ + Sulfite + trdox  (cytosol)
   Genes: dex:HWD60_17145 or pox:MB84_10605

5. thiosulfate:cyanide sulfurtranserase, EC 2.8.1.1
   HCN + H2S2O3 <-> Thiocyanate + H+ + Sulfite  (cytosol)
   Genes: pfib:PI93_012060 or pig:EGT29_04675 or pfib:PI93_020720 or pset:THL1_4112

6. Sulfite oxidase, EC 1.8.3.1
   H2O + O2 + Sulfite -> H2O2 + Sulfate + H+  (cytosol)
   Genes: bmet:BMMGA3_06640 or dai:Desaci_1434

7. thiosulfate:6-decylubiquinone oxidoreductase, EC 1.8.5.2
   Decylubiquinone + 2 H2S2O3 <-> Decylubiquinol + Tetrathionate  (cytosol)
   Genes: clg:Calag_1231

8. dimethyl sulfide:menaquinone oxidoreductase, EC 1.8.5.3
   Methyl sulfide + H2O + mql7 <-> DMSO + Menaquinol  (cytosol)
   Genes: dal:Dalk_4207 or hta:BVU17_08740

9. L-Homocysteine Hydrogen-Sulfide-Lyase (Deaminating; 2-Oxobutanoate-Forming), EC 4.4.1.2
   H2O + Homocysteine -> NH3 + H+ + 2-Oxobutyrate + H2S  (cytosol)